Pentose phosphate pathway in Bathymodiolus thermophilus thioautotrophic gill symbiont

Class: Carbohydrate degradation. Proteins placed by automatic annotation (unreviewed entries).

Sub-pathway: D-ribose 5-phosphate from D-ribulose 5-phosphate (non-oxidative stage)
Step 1 of 1: ribose-5-phosphate isomerase (EC 5.3.1.6). Genes: rpiA (THERMOS_1824, A0A1J5TT35)
  aldehydo-D-ribose 5-phosphate = D-ribulose 5-phosphate [RHEA:14657]
